One subsystem of EMBL GEMs Paenibacillus rhizosphaerae FSL R5 0378, a genome-scale metabolic model of Paenibacillus rhizosphaerae FSL R5 0378: 19 reactions and 17 genes.
The model file names no subsystems; reactions are grouped by the subsystem or pathway that their identifiers have in BiGG, VMH, KEGG or MetaCyc, so a group may be only a fragment of its pathway.

- S-Adenosyl-L-homocysteine + H2O <=> Adenosine + L-Homocysteine in the cytosol. Adenosylhomocysteinase (EC 3.3.1.1), encoded by WP_076169843.1.
- 5-Methyltetrahydrofolate + L-Homocysteine => H+ + L-Methionine + 5,6,7,8-Tetrahydrofolate in the cytosol. Methionine synthase (EC 2.1.1.13), encoded by WP_076166388.1 or WP_076171261.1.
- ATP + H2O + L-Methionine => S-Adenosyl-L-methionine + Phosphate + Diphosphate in the cytosol. Methionine adenosyltransferase (EC 2.5.1.6), encoded by WP_076174616.1.
- H2O + L-Methionine => 2-Oxobutanoate + Ammonium + Methanethiol in the cytosol. Methionine g lyase (EC 4.4.1.11), encoded by WP_076171217.1.
- Hydrogen peroxide + L-Methionine => H2O + L-Methionine Sulfoxide in the cytosol. Methionine oxidation (spontaneous), spontaneous (no gene).
- L-Methionine Sulfoxide + Reduced thioredoxin => H2O + L-Methionine + Oxidized thioredoxin in the cytosol. L-methionine-S-oxide reductase (EC 1.8.4.14), encoded by WP_076173213.1 or (WP_076166122.1 and WP_076173213.1) or (WP_076173213.1 and WP_076174051.1).
- 5-Methyltetrahydrofolate + L-Homocysteine => L-Methionine + 5,6,7,8-Tetrahydrofolate in the cytosol. METS (EC 2.1.1.13), encoded by WP_076171261.1.
- S-Adenosyl-L-homocysteine + H2O => Adenine + S-Ribosyl-L-homocysteine in the cytosol. S-adenosylhomocysteine nucleosidase (EC 3.2.2.9), encoded by WP_076169907.1.
- O2 + 1 2 dihydroxy 3 keto 5 methylthiopentene => Formate + 2-keto-4-methylthiobutyrate in the cytosol. 1 2 dihydroxy 3 keto 5 methylthiopentene dioxygenase  2 keto 4 methylthiobutyrate, encoded by WP_076171258.1.
- Acetyl-CoA + L-Homoserine <=> CoA + O Acetyl L homoserine in the cytosol. Homoserine O trans acetylase (EC 2.3.1.31), encoded by WP_076169233.1 or WP_076170650.1 or WP_076176155.1.
- Hydrogen sulfide + O Acetyl L homoserine => Acetate + H+ + L-Homocysteine in the cytosol. O acetylhomoserine  thiol  lyase (EC 2.5.1.49), encoded by WP_076170649.1 or WP_076176155.1.
- L-Cysteine + O Acetyl L homoserine => Acetate + L-Cystathionine + H+ in the cytosol. Metb1 (EC 2.5.1.48), encoded by WP_076170649.1.
- L-Cystathionine + H2O => 2-Oxobutanoate + L-Cysteine + Ammonium in the cytosol. Cystathionine g lyase (EC 4.4.1.1), encoded by WP_076170649.1.
- L-Cysteine + O-Succinyl-L-homoserine => L-Cystathionine + H+ + Succinate in the cytosol. O-succinylhomoserine lyase (L-cysteine) (EC 2.5.1.48), encoded by WP_076170649.1 or WP_076176155.1.
- L-Cystathionine + H2O => L-Homocysteine + Ammonium + Pyruvate in the cytosol. Cystathionine b-lyase (EC 4.4.1.8), encoded by WP_076165550.1 or WP_076170648.1 or WP_076170649.1 or WP_076173649.1.
- L-Homoserine + Succinyl-CoA => CoA + O-Succinyl-L-homoserine in the cytosol. Homoserine O-succinyltransferase (EC 2.3.1.46), encoded by WP_076170650.1.
- Hydrogen sulfide + O-Succinyl-L-homoserine => L-Homocysteine + Succinate in the cytosol. O succinylhomoserine lyase  H2S (EC 2.5.1.-, 2.5.1.48), encoded by WP_076170649.1.
- Hydrogen sulfide + O-Succinyl-L-homoserine => H+ + L-Homocysteine + Succinate in the cytosol. O-succinylhomoserine lyase (H2S) (EC 2.5.1.48), encoded by WP_076170649.1 or WP_076176155.1.
- H2O + O-Succinyl-L-homoserine => 2-Oxobutanoate + H+ + Ammonium + Succinate in the cytosol. O succinylhomoserine lyase  elimination   reversible (EC 4.2.99.9), encoded by WP_076170649.1.

Genes: WP_076169843.1, WP_076169907.1, WP_076170649.1, WP_076176155.1, WP_076165550.1, WP_076170648.1, WP_076173649.1, WP_076171258.1, WP_076169233.1, WP_076170650.1, WP_076174616.1, WP_076171217.1, WP_076166388.1, WP_076171261.1, WP_076173213.1, WP_076166122.1, WP_076174051.1

Subsystem: Methionine Metabolism